L-methionine biosynthesis via de novo pathway in Pieris macdunnoughi

Class: Amino-acid biosynthesis. Proteins placed by automatic annotation (unreviewed entries).

Other members. Genes: PMACD_LOCUS1326 (A0A821M2Z3)
